UDP-alpha-D-glucuronate biosynthesis in Kriegella aquimaris

Class: Nucleotide-sugar biosynthesis. Proteins placed by automatic annotation (unreviewed entries).

Sub-pathway: UDP-alpha-D-glucuronate from UDP-alpha-D-glucose
Step 1 of 1: UDP-glucose 6-dehydrogenase (EC 1.1.1.22). Genes: SAMN04488514_101659 (A0A1G9JRK9)
  UDP-alpha-D-glucose + 2 NAD(+) + H2O = UDP-alpha-D-glucuronate + 2 NADH + 3 H(+) [RHEA:23596]
